Urea cycle in Lepidopterella palustris CBS 459.81

Class: Nitrogen metabolism. Proteins placed by automatic annotation (unreviewed entries).

Sub-pathway: L-ornithine and urea from L-arginine
Step 1 of 1: arginase (EC 3.5.3.1). Genes: K432DRAFT_287328 (A0A8E2EJG6)
  L-arginine + H2O = urea + L-ornithine [RHEA:20569]
